Organism: Brassica oleracea
Source: MapMan bin assignment (PLAZA 5.0)

Genes assigned to this bin (3):
- BolC3t21472H
- BolC6t36002H
- BolC6t36675H

MapMan bin: Cell cycle organisation > mitosis and meiosis > meiotic recombination > meiotic crossover > class I interference-sensitive crossover pathway > accessory protein (HEI10/ZIP3)
Identifier: 13.3.5.5.1.8
Parent bin: Cell cycle organisation > mitosis and meiosis > meiotic recombination > meiotic crossover > class I interference-sensitive crossover pathway
